# Protein biosynthesis > organelle machinery > mitochondrial ribosome > large ribosomal subunit proteome > component mtRPL1

Organism: Beta vulgaris
Source: MapMan bin assignment (PLAZA 5.0)

Genes assigned to this bin (1):
- EL10Ac8g19416

Identifier: 17.7.1.1.1
Parent bin: Protein biosynthesis > organelle machinery > mitochondrial ribosome > large ribosomal subunit proteome
